Selenocysteinyl-tRNA(Sec) biosynthesis in Neobacillus piezotolerans

Class: Aminoacyl-tRNA biosynthesis. Proteins placed by automatic annotation (unreviewed entries).

Sub-pathway: L-seryl-tRNA(Sec) from L-serine and tRNA(Sec)
Step 1 of 1: serine--tRNA ligase (EC 6.1.1.11). Genes: serS (DRW41_22195, A0A3D8GJP4)
  tRNA(Sec) + L-serine + ATP = L-seryl-tRNA(Sec) + AMP + diphosphate + H(+) [RHEA:42580]
  tRNA(Ser) + L-serine + ATP = L-seryl-tRNA(Ser) + AMP + diphosphate + H(+) [RHEA:12292]

Sub-pathway: selenocysteinyl-tRNA(Sec) from L-seryl-tRNA(Sec) (bacterial route)
Step 1 of 1: L-seryl-tRNA(Sec) selenium transferase (EC 2.9.1.1). Genes: selA (DRW41_17045, A0A3D8GND6)
  L-seryl-tRNA(Sec) + selenophosphate + H(+) = L-selenocysteinyl-tRNA(Sec) + phosphate [RHEA:22728]
